Glycolysis in Kluyveromyces lactis
Subsystem of ecModel_batch (Yeast-Species-GEMs, ec_Kluyveromyces_lactis_GEM), a genome-scale metabolic model of Kluyveromyces lactis. It holds 102 reactions and 48 genes.

- 3-methyl-2-oxobutanoate + H+ → CO2 + isobutyraldehyde in the cytoplasm. 3-methyl-2-oxobutanoate decarboxylase (EC 4.1.1.-, 4.1.1.1, 4.1.1.43, 4.1.1.74), encoded by PDC6 [YGR087C] or PDC1 [YLR044C] or PDC5 [YLR134W].
- H+ + isobutyraldehyde + NADPH → isobutanol + NADP(+) in the cytoplasm. aldehyde dehydrogenase (isobutyl alcohol, NADP) (EC 1.1.1.2), encoded by KLLA0_E19889g [Q6CMI8_KLULA] or ADH6 [YMR318C].
- acetaldehyde + H2O + NADP(+) → acetate + 2 H+ + NADPH in the cytoplasm. aldehyde dehydrogenase (acetaldehyde, NADP) (EC 1.2.1.4), encoded by ALD6 [YPL061W].
- acetate + ATP + CoA + 2.9551e-08 prot_O60011 → acetyl-CoA + AMP + diphosphate in the cytoplasm. acetyl-CoA synthetase (No1), encoded by ACS1 [ACS1_KLULA].
- H2O + indol-3-ylacetaldehyde + NADP(+) → 2 H+ + indole-3-acetate + NADPH in the cytoplasm. aldehyde dehydrogenase (indole-3-acetaldehyde, NADP) (EC 1.2.1.4), encoded by ALD6 [YPL061W].
- H+ + isobutyraldehyde + NADH + 8.0515e-06 prot_Q6CR27 → isobutanol + NAD in the cytoplasm. aldehyde dehydrogenase (isobutyl alcohol, NAD) (No1), encoded by SFA1 [Q6CR27_KLULA].
- acetate + ATP + CoA → acetyl-CoA + AMP + diphosphate in the nucleus. acetyl-CoA synthetase nuclear (EC 6.2.1.1), encoded by ACS2 [YLR153C].
- H+ + NADPH + phenylacetaldehyde → 2-phenylethanol + NADP(+) in the cytoplasm. aldehyde dehydrogenase (2-phenylethanol, NADP) (EC 1.1.1.2), encoded by KLLA0_E19889g [Q6CMI8_KLULA] or ADH6 [YMR318C].
- 3-aminopropanal + H2O + NAD → beta-alanine + 2 H+ + NADH in the cytoplasm. aldehyde dehydrogenase (3-aminopropanal, NAD) (EC 1.2.1.3), encoded by HFD1 [Q6CVF0_KLULA] or ALD3 [YMR169C] or KLLA0_D09999g [Q6CRD3_KLULA].
- acetaldehyde + H2O + NAD → acetate + 2 H+ + NADH in the mitochondrion. aldehyde dehydrogenase (acetylaldehyde, NAD) (EC 1.2.1.5), encoded by ALD4 [YOR374W].
- acetate [mitochondrion] + ATP [mitochondrion] + CoA [mitochondrion] + 2.9551e-08 prot_O60011 [cytoplasm] → acetyl-CoA [mitochondrion] + AMP [mitochondrion] + diphosphate [mitochondrion]. acetyl-CoA synthetase (No1), encoded by ACS1 [ACS1_KLULA].
- acetaldehyde + H2O + NADP(+) → acetate + 2 H+ + NADPH in the mitochondrion. aldehyde dehydrogenase (acetylaldehyde, NADP) (EC 1.2.1.5), encoded by ALD5 [Q6CU43_KLULA] or ALD4 [YOR374W].
- H2O + indol-3-ylacetaldehyde + NAD → 2 H+ + indole-3-acetate + NADH in the mitochondrion. aldehyde dehydrogenase (indole-3-acetaldehyde, NAD) (EC 1.2.1.5), encoded by ALD4 [YOR374W].
- H2O + indol-3-ylacetaldehyde + NADP(+) → 2 H+ + indole-3-acetate + NADPH in the mitochondrion. aldehyde dehydrogenase (indole-3-acetaldehyde, NADP) (EC 1.2.1.5), encoded by ALD5 [Q6CU43_KLULA] or ALD4 [YOR374W].
- H2O + NAD + phenylacetaldehyde → 2 H+ + NADH + phenylacetic acid in the cytoplasm. aldehyde dehydrogenase (phenylacetaldehyde, NAD) (EC 1.2.1.3), encoded by ALD3 [YMR169C] or KLLA0_D09999g [Q6CRD3_KLULA].
- 4-aminobutanal + H2O + NAD → gamma-aminobutyrate + 2 H+ + NADH in the mitochondrion. Aminobutyraldehyde dehydrogenase (EC 1.2.1.5), encoded by ALD4 [YOR374W].
- H+ + indole-3-pyruvate → CO2 + indol-3-ylacetaldehyde in the cytoplasm. indole-3-pyruvate decarboxylase (EC 4.1.1.-, 4.1.1.1, 4.1.1.43, 4.1.1.74), encoded by PDC6 [YGR087C] or PDC1 [YLR044C] or PDC5 [YLR134W].
- H+ + indol-3-ylacetaldehyde + NADH + 8.0515e-06 prot_Q6CR27 → NAD + tryptophol in the cytoplasm. aldehyde dehydrogenase (tryptophol, NAD) (No1), encoded by SFA1 [Q6CR27_KLULA].
- (S)-3-methyl-2-oxopentanoate + H+ + 6.9444e-06 prot_Q12629 → 2-methylbutanal + CO2 in the cytoplasm. 3-methyl-2-oxopentanoate decarboxylase (No1), encoded by THI3 [PDC1_KLULA].
- 2-methylbutanal + H+ + NADPH → 2-methylbutanol + NADP(+) in the cytoplasm. aldehyde dehydrogenase (2-methylbutanol, NADP) (EC 1.1.1.-, 1.1.1.2), encoded by KLLA0_E19889g [Q6CMI8_KLULA] or YPR1 [YDR368W] or ADH6 [YMR318C].
- 2-methylbutanal + H+ + NADH + 8.0515e-06 prot_Q6CR27 → 2-methylbutanol + NAD in the cytoplasm. aldehyde dehydrogenase (2-methylbutanol, NAD) (No1), encoded by SFA1 [Q6CR27_KLULA].
- 4-methyl-2-oxopentanoate + H+ + 6.9444e-06 prot_Q12629 → 3-methylbutanal + CO2 in the cytoplasm. 4-methyl-2-oxopentanoate decarboxylase (No1), encoded by THI3 [PDC1_KLULA].
- 3-methylbutanal + H+ + NADPH → isoamylol + NADP(+) in the cytoplasm. aldehyde dehydrogenase (isoamyl alcohol, NADP) (EC 1.1.1.2), encoded by KLLA0_E19889g [Q6CMI8_KLULA] or ADH6 [YMR318C].
- 3-methylbutanal + H+ + NADH + 8.0515e-06 prot_Q6CR27 → isoamylol + NAD in the cytoplasm. aldehyde dehydrogenase (isoamyl alcohol, NAD) (No1), encoded by SFA1 [Q6CR27_KLULA].
- acetaldehyde + H+ + NADH → pmet_r_0165 in the mitochondrion. mitochondrial alcohol dehydrogenase (arm), encoded by ADH4 [Q6CSM4_KLULA] or ADH3 [ADH2_KLULA].
- pmet_r_0165 [mitochondrion] + 9.8155e-07 prot_Q6CSM4 [cytoplasm] → ethanol [mitochondrion] + NAD [mitochondrion]. mitochondrial alcohol dehydrogenase (No1), encoded by ADH4 [Q6CSM4_KLULA].
- pmet_r_0165 [mitochondrion] + 9.8155e-07 prot_P49383 [cytoplasm] → ethanol [mitochondrion] + NAD [mitochondrion]. mitochondrial alcohol dehydrogenase (No2), encoded by ADH3 [ADH2_KLULA].
- 2-methylbutanal + H+ + NADH → pmet_r_0167 in the mitochondrion. aldehyde dehydrogenase (2-methylbutanol, NAD) (arm), encoded by ADH4 [Q6CSM4_KLULA] or ADH3 [ADH2_KLULA].
- 3.1281e-05 prot_Q6CSM4 [cytoplasm] + pmet_r_0167 [mitochondrion] → 2-methylbutanol [mitochondrion] + NAD [mitochondrion]. aldehyde dehydrogenase (2-methylbutanol, NAD) (No1), encoded by ADH4 [Q6CSM4_KLULA].
- 3.1281e-05 prot_P49383 [cytoplasm] + pmet_r_0167 [mitochondrion] → 2-methylbutanol [mitochondrion] + NAD [mitochondrion]. aldehyde dehydrogenase (2-methylbutanol, NAD) (No2), encoded by ADH3 [ADH2_KLULA].
- H+ + NADH + phenylacetaldehyde + 8.0515e-06 prot_Q6CR27 → 2-phenylethanol + NAD in the cytoplasm. aldehyde dehydrogenase (2-phenylethanol, NAD) (No1), encoded by SFA1 [Q6CR27_KLULA].
- H+ + NADH + phenylacetaldehyde → pmet_r_0170 in the mitochondrion. aldehyde dehydrogenase (2-phenylethanol, NAD) (arm), encoded by ADH4 [Q6CSM4_KLULA] or ADH3 [ADH2_KLULA].
- 3.1281e-05 prot_Q6CSM4 [cytoplasm] + pmet_r_0170 [mitochondrion] → 2-phenylethanol [mitochondrion] + NAD [mitochondrion]. aldehyde dehydrogenase (2-phenylethanol, NAD) (No1), encoded by ADH4 [Q6CSM4_KLULA].
- 3.1281e-05 prot_P49383 [cytoplasm] + pmet_r_0170 [mitochondrion] → 2-phenylethanol [mitochondrion] + NAD [mitochondrion]. aldehyde dehydrogenase (2-phenylethanol, NAD) (No2), encoded by ADH3 [ADH2_KLULA].
- 3-methylbutanal + H+ + NADH → pmet_r_0180 in the mitochondrion. aldehyde dehydrogenase (isoamyl alcohol, NAD) (arm), encoded by ADH4 [Q6CSM4_KLULA] or ADH3 [ADH2_KLULA].
- 3.1281e-05 prot_Q6CSM4 [cytoplasm] + pmet_r_0180 [mitochondrion] → isoamylol [mitochondrion] + NAD [mitochondrion]. aldehyde dehydrogenase (isoamyl alcohol, NAD) (No1), encoded by ADH4 [Q6CSM4_KLULA].
- 3.1281e-05 prot_P49383 [cytoplasm] + pmet_r_0180 [mitochondrion] → isoamylol [mitochondrion] + NAD [mitochondrion]. aldehyde dehydrogenase (isoamyl alcohol, NAD) (No2), encoded by ADH3 [ADH2_KLULA].
- H+ + isobutyraldehyde + NADH → pmet_r_0183 in the mitochondrion. aldehyde dehydrogenase (isobutyl alcohol, NAD) (arm), encoded by ADH4 [Q6CSM4_KLULA] or ADH3 [ADH2_KLULA].
- 3.1281e-05 prot_Q6CSM4 [cytoplasm] + pmet_r_0183 [mitochondrion] → isobutanol [mitochondrion] + NAD [mitochondrion]. aldehyde dehydrogenase (isobutyl alcohol, NAD) (No1), encoded by ADH4 [Q6CSM4_KLULA].
- 3.1281e-05 prot_P49383 [cytoplasm] + pmet_r_0183 [mitochondrion] → isobutanol [mitochondrion] + NAD [mitochondrion]. aldehyde dehydrogenase (isobutyl alcohol, NAD) (No2), encoded by ADH3 [ADH2_KLULA].
- H+ + indol-3-ylacetaldehyde + NADH → pmet_r_0187 in the mitochondrion. aldehyde dehydrogenase (tryptophol, NAD) (arm), encoded by ADH4 [Q6CSM4_KLULA] or ADH3 [ADH2_KLULA].
- 3.1281e-05 prot_Q6CSM4 [cytoplasm] + pmet_r_0187 [mitochondrion] → NAD [mitochondrion] + tryptophol [mitochondrion]. aldehyde dehydrogenase (tryptophol, NAD) (No1), encoded by ADH4 [Q6CSM4_KLULA].
- 3.1281e-05 prot_P49383 [cytoplasm] + pmet_r_0187 [mitochondrion] → NAD [mitochondrion] + tryptophol [mitochondrion]. aldehyde dehydrogenase (tryptophol, NAD) (No2), encoded by ADH3 [ADH2_KLULA].
- formaldehyde + glutathione + NAD + 0.0010404 prot_Q6CR27 → H+ + NADH + S-formylglutathione in the cytoplasm. formaldehyde dehydrogenase (No1), encoded by SFA1 [Q6CR27_KLULA].
- L-glycine [mitochondrion] + NAD [mitochondrion] + THF [mitochondrion] + 3.0899e-07 prot_Q6CR09 [cytoplasm] + 3.0899e-07 prot_Q6CR80 [cytoplasm] + 3.0899e-07 prot_Q6CW56 [cytoplasm] + 3.0899e-07 prot_Q6CY31 [cytoplasm] → 5,10-methylenetetrahydrofolate [mitochondrion] + ammonium [mitochondrion] + CO2 [mitochondrion] + NADH [mitochondrion]. glycine cleavage system (No1), encoded by GCV3 [Q6CY31_KLULA] and GCV1 [Q6CW56_KLULA] and LPD1 [Q6CR80_KLULA] and GCV2 [Q6CR09_KLULA].
- ATP + D-fructose + 4.4587e-06 prot_P33284 → ADP + D-fructose 6-phosphate + H+ in the cytoplasm. hexokinase (D-fructose:ATP) (No1), encoded by HXK2 [HXK_KLULA].
- ATP + D-fructose 6-phosphate + 7.7809e-07 prot_Q03216 → ADP + D-fructose 1,6-bisphosphate + H+ in the cytoplasm. phosphofructokinase (No1), encoded by PFK1 [PFKA2_KLULA].
- D-fructose 1,6-bisphosphate + H2O + 5.6689e-05 prot_Q05079 → D-fructose 6-phosphate + phosphate in the cytoplasm. fructose-bisphosphatase (No1), encoded by FBP1 [F16P_KLULA].
- D-fructose 6-phosphate + 4.2735e-07 prot_P12341 → D-glucose 6-phosphate in the cytoplasm. glucose-6-phosphate isomerase (reversible) (No1), encoded by PGI1 [G6PI_KLULA].
- D-glucose 6-phosphate → D-glucose 1-phosphate in the cytoplasm. phosphoglucomutase (EC 5.4.2.2), encoded by PGM2 [YMR105C] or KLLA0_B12694g [Q6CVE3_KLULA].
- D-glucose 1-phosphate → D-glucose 6-phosphate in the cytoplasm. phosphoglucomutase (reversible) (EC 5.4.2.2), encoded by PGM2 [YMR105C] or KLLA0_B12694g [Q6CVE3_KLULA].
- D-glucose 6-phosphate + 2.7778e-07 prot_P12341 → D-fructose 6-phosphate in the cytoplasm. glucose-6-phosphate isomerase (No1), encoded by PGI1 [G6PI_KLULA].
- D-fructose 1,6-bisphosphate + 6.0386e-06 prot_Q9C2U0 → dihydroxyacetone phosphate + glyceraldehyde 3-phosphate in the cytoplasm. fructose-bisphosphate aldolase (No1), encoded by FBA1 [ALF_KLULA].
- dihydroxyacetone phosphate + 5.5556e-07 prot_Q6CJG5 → glyceraldehyde 3-phosphate in the cytoplasm. triose-phosphate isomerase (No1), encoded by TPI1 [TPIS_KLULA].
- glyceraldehyde 3-phosphate + NAD + phosphate + 9.5785e-06 prot_Q6CX23 → 1,3-bisphospho-D-glycerate + H+ + NADH in the cytoplasm. glyceraldehyde-3-phosphate dehydrogenase (No1), no gene assigned.
- 1,3-bisphospho-D-glycerate + 5.2411e-07 prot_Q6CNK3 → 2,3-bisphospho-D-glyceric acid + H+ in the cytoplasm. diphosphoglyceromutase (No1), encoded by GPM1 [Q6CNK3_KLULA].
- 2,3-bisphospho-D-glyceric acid + H+ + 5.2411e-07 prot_Q6CNK3 → 1,3-bisphospho-D-glycerate in the cytoplasm. diphosphoglyceromutase (reversible) (No1), encoded by GPM1 [Q6CNK3_KLULA].
- 1,3-bisphospho-D-glycerate + ADP + 2.8842e-07 prot_P14828 → 3-phosphonato-D-glycerate(3-) + ATP in the cytoplasm. phosphoglycerate kinase (No1), encoded by PGK1 [PGK_KLULA].
- 3-phosphonato-D-glycerate(3-) → pmet_r_0893 in the cytoplasm. phosphoglycerate mutase (arm), encoded by KLLA0_C06908g [Q6CU83_KLULA] or GPM1 [Q6CNK3_KLULA].
- pmet_r_0893 + 5.2411e-07 prot_Q6CU83 → 2-phospho-D-glyceric acid in the cytoplasm. phosphoglycerate mutase (No1), encoded by KLLA0_C06908g [Q6CU83_KLULA].
- 2-phospho-D-glyceric acid + 1.2077e-06 prot_Q70CP7 → H2O + phosphoenolpyruvate in the cytoplasm. enolase (No1), encoded by ERR2 [ENO_KLULA].
- ADP + H+ + phosphoenolpyruvate + 1.1973e-06 prot_Q875M9 → ATP + pyruvate in the cytoplasm. pyruvate kinase (No1), encoded by PYK2 [KPYK_KLULA].
- H+ + pyruvate → acetaldehyde + CO2 in the cytoplasm. pyruvate decarboxylase (EC 4.1.1.-, 4.1.1.1, 4.1.1.43, 4.1.1.74), encoded by PDC6 [YGR087C] or PDC1 [YLR044C] or PDC5 [YLR134W].
- 2 acetaldehyde → (R)-acetoin in the cytoplasm. acetaldehyde condensation (EC 4.1.1.-, 4.1.1.1, 4.1.1.43, 4.1.1.74), encoded by PDC6 [YGR087C] or PDC1 [YLR044C] or PDC5 [YLR134W].
- acetaldehyde + H+ + pyruvate → (R)-acetoin + CO2 in the cytoplasm. pyruvate decarboxylase (acetoin-forming) (EC 4.1.1.-, 4.1.1.1, 4.1.1.43, 4.1.1.74), encoded by PDC6 [YGR087C] or PDC1 [YLR044C] or PDC5 [YLR134W].
- acetaldehyde + H+ + NADH → ethanol + NAD in the cytoplasm. alcohol dehydrogenase, (acetaldehyde to ethanol) (EC 1.1.1.1), encoded by ADH5 [YBR145W] or ADH1 [YOL086C].
- ethanol + NAD → acetaldehyde + H+ + NADH in the cytoplasm. alcohol dehydrogenase (ethanol to acetaldehyde) (EC 1.1.1.1), encoded by ADH2 [YMR303C].
- acetaldehyde + H2O + NAD → acetate + H+ + NADH in the cytoplasm. acetaldehyde dehydrogenase (EC 1.2.1.3), encoded by HFD1 [Q6CVF0_KLULA] or KLLA0_D09999g [Q6CRD3_KLULA] or ALD5 [Q6CU43_KLULA] or ALD4 [YOR374W].
- H2O + phosphoenolpyruvate + 8.1531e-06 prot_Q70CP7 → 2-phospho-D-glyceric acid in the cytoplasm. enolase (reversible) (No1), encoded by ERR2 [ENO_KLULA].
- 2-phospho-D-glyceric acid → pmet_r_0893_REV in the cytoplasm. phosphoglycerate mutase (reversible) (arm), encoded by KLLA0_C06908g [Q6CU83_KLULA] or GPM1 [Q6CNK3_KLULA].
- 5.2411e-07 prot_Q6CU83 + pmet_r_0893_REV → 3-phosphonato-D-glycerate(3-) in the cytoplasm. phosphoglycerate mutase (reversible) (No1), encoded by KLLA0_C06908g [Q6CU83_KLULA].
- 3-phosphonato-D-glycerate(3-) + ATP + 7.8468e-07 prot_P14828 → 1,3-bisphospho-D-glycerate + ADP in the cytoplasm. phosphoglycerate kinase (reversible) (No1), encoded by PGK1 [PGK_KLULA].
- 1,3-bisphospho-D-glycerate + H+ + NADH + 3.7742e-06 prot_Q6CX23 → glyceraldehyde 3-phosphate + NAD + phosphate in the cytoplasm. glyceraldehyde-3-phosphate dehydrogenase (reversible) (No1), no gene assigned.
- dihydroxyacetone phosphate + glyceraldehyde 3-phosphate + 0.13889 prot_Q9C2U0 → D-fructose 1,6-bisphosphate in the cytoplasm. fructose-bisphosphate aldolase (reversible) (No1), encoded by FBA1 [ALF_KLULA].
- glyceraldehyde 3-phosphate + 1.6633e-08 prot_Q6CJG5 → dihydroxyacetone phosphate in the cytoplasm. triose-phosphate isomerase (reversible) (No1), encoded by TPI1 [TPIS_KLULA].
- D-glyceraldehyde + dihydroxyacetone phosphate + 0.13889 prot_Q9C2U0 → D-fructose 1-phosphate in the cytoplasm. D-fructose 1-phosphate D-glyceraldehyde-3-phosphate-lyase (reversible) (No1), encoded by FBA1 [ALF_KLULA].
- D-fructose 1-phosphate + 4.5687e-05 prot_Q9C2U0 → D-glyceraldehyde + dihydroxyacetone phosphate in the cytoplasm. D-fructose 1-phosphate D-glyceraldehyde-3-phosphate-lyase (No1), encoded by FBA1 [ALF_KLULA].
- D-erythrose 4-phosphate + dihydroxyacetone phosphate + 0.13889 prot_Q9C2U0 → sedoheptulose 1,7-bisphosphate in the cytoplasm. sedoheptulose 1,7-bisphosphate D-glyceraldehyde-3-phosphate-lyase (reversible) (No1), encoded by FBA1 [ALF_KLULA].
- sedoheptulose 1,7-bisphosphate → phosphate + sedoheptulose 7-phosphate in the cytoplasm. sedoheptulose bisphosphatase (EC 3.1.3.37), encoded by SHB17 [Q6CN66_KLULA].
- ATP + sedoheptulose 7-phosphate + 7.7809e-07 prot_Q03216 → ADP + H+ + sedoheptulose 1,7-bisphosphate in the cytoplasm. phosphofructokinase (s7p) (No1), encoded by PFK1 [PFKA2_KLULA].
- sedoheptulose 1,7-bisphosphate + 0.092593 prot_Q9C2U0 → D-erythrose 4-phosphate + dihydroxyacetone phosphate in the cytoplasm. sedoheptulose 1,7-bisphosphate D-glyceraldehyde-3-phosphate-lyase (No1), encoded by FBA1 [ALF_KLULA].
- 5.2411e-07 prot_Q6CNK3 + pmet_r_0893_REV → 3-phosphonato-D-glycerate(3-) in the cytoplasm. phosphoglycerate mutase (reversible) (No2), encoded by GPM1 [Q6CNK3_KLULA].
- 5.2411e-07 prot_Q6CNK3 + pmet_r_0893 → 2-phospho-D-glyceric acid in the cytoplasm. phosphoglycerate mutase (No2), encoded by GPM1 [Q6CNK3_KLULA].
- ATP + D-glucose + 0.00016633 prot_P33284 → ADP + D-glucose 6-phosphate + H+ in the cytoplasm. hexokinase (D-glucose:ATP) (No1), no gene assigned.
- ATP + D-mannose + 4.4587e-06 prot_P33284 → ADP + D-mannose 6-phosphate + H+ in the cytoplasm. hexokinase (D-mannose:ATP) (No1), encoded by HXK2 [HXK_KLULA].
- ATP + oxaloacetate + 7.3099e-06 prot_O43112 → ADP + CO2 + phosphoenolpyruvate in the cytoplasm. phosphoenolpyruvate carboxykinase (No1), encoded by PCK1 [PCKA_KLULA].
- CoA [mitochondrion] + NAD [mitochondrion] + pyruvate [mitochondrion] + 3.9739e-06 prot_Q6CR80 [cytoplasm] + 3.9739e-06 prot_O13366 [cytoplasm] + 3.9739e-06 prot_Q6CKM3 [cytoplasm] + 3.9739e-06 prot_Q6CL95 [cytoplasm] + 3.9739e-06 prot_Q6CNU8 [cytoplasm] → acetyl-CoA [mitochondrion] + CO2 [mitochondrion] + NADH [mitochondrion]. pyruvate dehydrogenase (No1), encoded by PDB1 [Q6CKM3_KLULA] and PDA1 [ODPA_KLULA] and LPD1 [Q6CR80_KLULA] and PDX1 [Q6CNU8_KLULA] and LAT1 [Q6CL95_KLULA].
- 5,10-methenyl-THF [mitochondrion] + H2O [mitochondrion] + 3.0899e-07 prot_Q6CR09 [cytoplasm] + 3.0899e-07 prot_Q6CR80 [cytoplasm] + 3.0899e-07 prot_Q6CW56 [cytoplasm] + 3.0899e-07 prot_Q6CY31 [cytoplasm] → 5-formyltetrahydrofolic acid [mitochondrion] + H+ [mitochondrion]. tetrahydrofolate aminomethyltransferase (No1), encoded by GCV3 [Q6CY31_KLULA] and GCV1 [Q6CW56_KLULA] and LPD1 [Q6CR80_KLULA] and GCV2 [Q6CR09_KLULA].
- alpha-D-ribose 1-phosphate(2-) → ribose-5-phosphate in the cytoplasm. phosphopentomutase (EC 5.4.2.2, 5.4.2.7), encoded by KLLA0_B12694g [Q6CVE3_KLULA] or PGM2 [YMR105C] or PRM15 [Q6CSF0_KLULA].
- ribose-5-phosphate → alpha-D-ribose 1-phosphate(2-) in the cytoplasm. phosphopentomutase (reversible) (EC 5.4.2.2, 5.4.2.7), encoded by KLLA0_B12694g [Q6CVE3_KLULA] or PGM2 [YMR105C] or PRM15 [Q6CSF0_KLULA].
- H+ [mitochondrion] + L-glycine [mitochondrion] + lipoamide [mitochondrion] + 4.2801e-07 prot_Q6CR09 [cytoplasm] + 4.2801e-07 prot_Q6CR80 [cytoplasm] + 4.2801e-07 prot_Q6CW56 [cytoplasm] + 4.2801e-07 prot_Q6CY31 [cytoplasm] → CO2 [mitochondrion] + S(8)-aminomethyldihydrolipoamide [mitochondrion]. glycine-cleavage complex (lipoamide) (No1), encoded by GCV3 [Q6CY31_KLULA] and GCV1 [Q6CW56_KLULA] and LPD1 [Q6CR80_KLULA] and GCV2 [Q6CR09_KLULA].
- S(8)-aminomethyldihydrolipoamide [mitochondrion] + THF [mitochondrion] + 3.0899e-07 prot_Q6CR09 [cytoplasm] + 3.0899e-07 prot_Q6CR80 [cytoplasm] + 3.0899e-07 prot_Q6CW56 [cytoplasm] + 3.0899e-07 prot_Q6CY31 [cytoplasm] → 5,10-methylenetetrahydrofolate [mitochondrion] + ammonium [mitochondrion] + dihydrolipoamide [mitochondrion]. glycine-cleavage system (lipoamide) (No1), encoded by GCV3 [Q6CY31_KLULA] and GCV1 [Q6CW56_KLULA] and LPD1 [Q6CR80_KLULA] and GCV2 [Q6CR09_KLULA].
- dihydrolipoamide + NAD → pmet_r_0505 in the mitochondrion. glycine-cleavage complex (lipoamide) (arm), encoded by (GCV3 [Q6CY31_KLULA] and GCV1 [Q6CW56_KLULA] and LPD1 [Q6CR80_KLULA] and GCV2 [Q6CR09_KLULA]) or (KGD2 [Q6CQK0_KLULA] and LPD1 [Q6CR80_KLULA] and KGD1 [Q6CLA7_KLULA]).
- 3.0899e-07 prot_Q6CR09 [cytoplasm] + 3.0899e-07 prot_Q6CR80 [cytoplasm] + 3.0899e-07 prot_Q6CW56 [cytoplasm] + 3.0899e-07 prot_Q6CY31 [cytoplasm] + pmet_r_0505 [mitochondrion] → H+ [mitochondrion] + lipoamide [mitochondrion] + NADH [mitochondrion]. glycine-cleavage complex (lipoamide) (No1), encoded by GCV3 [Q6CY31_KLULA] and GCV1 [Q6CW56_KLULA] and LPD1 [Q6CR80_KLULA] and GCV2 [Q6CR09_KLULA].
- 2-oxoglutarate [mitochondrion] + H+ [mitochondrion] + lipoamide [mitochondrion] + 4.2801e-07 prot_Q6CR80 [cytoplasm] + 4.2801e-07 prot_Q6CLA7 [cytoplasm] + 4.2801e-07 prot_Q6CQK0 [cytoplasm] → CO2 [mitochondrion] + S(8)-succinyldihydrolipoamide [mitochondrion]. oxoglutarate dehydrogenase (lipoamide) (No1), encoded by KGD2 [Q6CQK0_KLULA] and LPD1 [Q6CR80_KLULA] and KGD1 [Q6CLA7_KLULA].
- CoA [mitochondrion] + S(8)-succinyldihydrolipoamide [mitochondrion] + 3.0899e-07 prot_Q6CR80 [cytoplasm] + 3.0899e-07 prot_Q6CLA7 [cytoplasm] + 3.0899e-07 prot_Q6CQK0 [cytoplasm] → dihydrolipoamide [mitochondrion] + succinyl-CoA [mitochondrion]. oxoglutarate dehydrogenase (dihydrolipoamide S-succinyltransferase) (No1), encoded by KGD2 [Q6CQK0_KLULA] and LPD1 [Q6CR80_KLULA] and KGD1 [Q6CLA7_KLULA].
- 3.0899e-07 prot_Q6CR80 [cytoplasm] + pmet_r_0505 [mitochondrion] + 3.0899e-07 prot_Q6CLA7 [cytoplasm] + 3.0899e-07 prot_Q6CQK0 [cytoplasm] → H+ [mitochondrion] + lipoamide [mitochondrion] + NADH [mitochondrion]. glycine-cleavage complex (lipoamide) (No2), encoded by KGD2 [Q6CQK0_KLULA] and LPD1 [Q6CR80_KLULA] and KGD1 [Q6CLA7_KLULA].
- H+ [mitochondrion] + L-glycine [mitochondrion] + lipoylprotein [mitochondrion] + 3.0899e-07 prot_Q6CR09 [cytoplasm] + 3.0899e-07 prot_Q6CR80 [cytoplasm] + 3.0899e-07 prot_Q6CW56 [cytoplasm] + 3.0899e-07 prot_Q6CY31 [cytoplasm] → CO2 [mitochondrion] + S(8)-aminomethyldihydrolipoylprotein [mitochondrion]. glycine-cleavage complex (lipoylprotein) (No1), encoded by GCV3 [Q6CY31_KLULA] and GCV1 [Q6CW56_KLULA] and LPD1 [Q6CR80_KLULA] and GCV2 [Q6CR09_KLULA].
- S(8)-aminomethyldihydrolipoylprotein [mitochondrion] + THF [mitochondrion] + 3.0899e-07 prot_Q6CR09 [cytoplasm] + 3.0899e-07 prot_Q6CR80 [cytoplasm] + 3.0899e-07 prot_Q6CW56 [cytoplasm] + 3.0899e-07 prot_Q6CY31 [cytoplasm] → 5,10-methylenetetrahydrofolate [mitochondrion] + ammonium [mitochondrion] + dihydrolipoylprotein [mitochondrion]. glycine-cleavage complex (lipoylprotein) (No1), encoded by GCV3 [Q6CY31_KLULA] and GCV1 [Q6CW56_KLULA] and LPD1 [Q6CR80_KLULA] and GCV2 [Q6CR09_KLULA].
- dihydrolipoylprotein [mitochondrion] + NAD [mitochondrion] + 3.0899e-07 prot_Q6CR09 [cytoplasm] + 3.0899e-07 prot_Q6CR80 [cytoplasm] + 3.0899e-07 prot_Q6CW56 [cytoplasm] + 3.0899e-07 prot_Q6CY31 [cytoplasm] → H+ [mitochondrion] + lipoylprotein [mitochondrion] + NADH [mitochondrion]. glycine-cleavage complex (lipoylprotein) (No1), encoded by GCV3 [Q6CY31_KLULA] and GCV1 [Q6CW56_KLULA] and LPD1 [Q6CR80_KLULA] and GCV2 [Q6CR09_KLULA].
- UDP-D-glucose + 1.0684e-07 prot_P09609 → UDP-D-galactose in the cytoplasm. UDPglucose 4-epimerase (No1), encoded by GAL10 [GAL10_KLULA].
- UDP-D-galactose + 1.0684e-07 prot_P09609 → UDP-D-glucose in the cytoplasm. UDPglucose 4-epimerase (reversible) (No1), encoded by GAL10 [GAL10_KLULA].